Organism: Kitasatospora aureofaciens. Proteins placed by automatic annotation (unreviewed entries).

Sub-pathway: (4-hydroxyphenyl)pyruvate from prephenate (NAD(+) route)
Step 1 of 1: prephenate dehydrogenase (EC 1.3.1.12). Genes: HS99_0024480 (A0A1E7NAN5)
  prephenate + NAD(+) = 3-(4-hydroxyphenyl)pyruvate + CO2 + NADH [RHEA:13869]

Pathway: L-tyrosine biosynthesis (amino-acid biosynthesis) in Kitasatospora aureofaciens.
